Glycolate biosynthesis in Alkalilimnicola ehrlichii

Class: Organic acid metabolism. Proteins placed by automatic annotation (unreviewed entries).

Sub-pathway: glycolate from 2-phosphoglycolate
Step 1 of 1: phosphoglycolate phosphatase (EC 3.1.3.18). Genes: CAL65_01570 (A0A3E0X485)
  2-phosphoglycolate + H2O = glycolate + phosphate [RHEA:14369]
